Organism: Raineyella fluvialis CBA3103, genome GCF_009646095.1 (Actinomycetota); 12 of 14 orthologous groups of one pathway present.

- GlnS, Glutamyl-tRNA synthetase (COG0008; EC 6.1.1.17): Rai3103_RS14585 (WP_153573185.1, 565 aa), Rai3103_RS15720 (WP_153573811.1, 497 aa), Rai3103_RS18055 (WP_228488993.1, 323 aa)
  tRNA(Glu) + L-glutamate + ATP = L-glutamyl-tRNA(Glu) + AMP + diphosphate
- HemA, Glutamyl-tRNA reductase (COG0373; EC 1.2.1.70): Rai3103_RS10000 (WP_194793086.1, 453 aa)
  (S)-4-amino-5-oxopentanoate + tRNA(Glu) + NADP(+) = L-glutamyl-tRNA(Glu) + NADPH + H(+)
- HemL, Glutamate-1-semialdehyde aminotransferase (COG0001; EC 5.4.3.8): Rai3103_RS10020 (WP_153572486.1, 442 aa)
  (S)-4-amino-5-oxopentanoate = 5-aminolevulinate
- HemB, Delta-aminolevulinic acid dehydratase (porphobilinogen synthase) (COG0113; EC 4.2.1.24): Rai3103_RS10015 (WP_153572485.1, 326 aa)
  2 5-aminolevulinate = porphobilinogen + 2 H2O + H(+)
- HemC, Porphobilinogen deaminase (COG0181; EC 2.5.1.61): Rai3103_RS10005 (WP_153572484.1, 331 aa)
  4 porphobilinogen + H2O = hydroxymethylbilane + 4 NH4(+)
- HemD, Uroporphyrinogen-III synthase (COG1587; EC 4.2.1.75): Rai3103_RS04980 (WP_277873000.1, 194 aa), Rai3103_RS10010 (WP_153573699.1, 549 aa)
  hydroxymethylbilane = uroporphyrinogen III + H2O
- HemE, Uroporphyrinogen-III decarboxylase (COG0407; EC 4.1.1.37): Rai3103_RS15175 (WP_153573277.1, 349 aa), Rai3103_RS17580 (WP_228489201.1, 186 aa)
  uroporphyrinogen III + 4 H(+) = coproporphyrinogen III + 4 CO2
- HemN, Coproporphyrinogen III oxidase, SAM-dependent (COG0635; EC 1.3.98.3): Rai3103_RS12355 (WP_153572850.1, 414 aa)
  coproporphyrinogen III + 2 S-adenosyl-L-methionine = protoporphyrinogen IX + 2 5'-deoxyadenosine + 2 L-methionine + 2 CO2
- FldA, Protoporphyrinogen IX dehydrogenase (menaquionone) (COG0716; EC 1.3.5.3): Rai3103_RS02110 (WP_153571201.1, 174 aa), Rai3103_RS05730 (WP_153571776.1, 231 aa), Rai3103_RS14485 (WP_153573169.1, 168 aa)
  protoporphyrinogen IX + 3 a quinone = protoporphyrin IX + 3 a quinol
- HemY, Protoporphyrinogen IX oxidase (COG1232; EC 1.3.3.4): Rai3103_RS07710 (WP_153572099.1, 505 aa)
  protoporphyrinogen IX + 3 O2 = protoporphyrin IX + 3 H2O2
- HemH, Protoheme ferro-lyase (ferrochelatase) (COG0276; EC 4.99.1.1): Rai3103_RS15330 (WP_153573303.1, 355 aa)
- CysG2, Siroheme synthase (precorrin-2 oxidase/ferrochelatase domain) (COG1648; EC 1.3.1.76): Rai3103_RS03665 (WP_153571441.1, 424 aa), Rai3103_RS14465 (WP_153573165.1, 165 aa)
  precorrin-2 + NAD(+) = sirohydrochlorin + NADH + 2 H(+)
Not found in this genome: HemF (COG0408), HemJ (COG1981)

Pathway or system: Heme biosynthesis.
